Pathway: Fatty acid elongation - Coregonus clupeaformis (lake whitefish)
KEGG pathway cclu00062
Organism: Coregonus clupeaformis (lake whitefish) (Eukaryotes > Animals > Fishes > other Teleostei)
Derived from the reference map by orthology, which does not show that the pathway is active here.
Class: Metabolism > Lipid metabolism

## Fatty acid elongation in mitochondria (module M00085, complete in this genome)
(1) Acyl-CoA + Acetyl-CoA => 3-Oxoacyl-CoA. Acyl-CoA + Acetyl-CoA <=> CoA + 3-Oxoacyl-CoA (R00391, EC 2.3.1.16). Catalysed by acetyl-CoA acyltransferase 2: acaa2 (121573178), 121584970; acetyl-CoA acyltransferase: hadhb (121542757).
(2) 3-Oxoacyl-CoA <=> (3S)-3-Hydroxyacyl-CoA. (3S)-3-Hydroxyacyl-CoA + NAD+ <=> 3-Oxoacyl-CoA + NADH + H+ (R01778, EC 1.1.1.211, 1.1.1.35). Catalysed by 3-hydroxyacyl-CoA dehydrogenase: hadh (121580684); enoyl-CoA hydratase / long-chain 3-hydroxyacyl-CoA dehydrogenase: hadhab (121539559), 121544655.
(3) (3S)-3-Hydroxyacyl-CoA <=> trans-2,3-Dehydroacyl-CoA. (3S)-3-Hydroxyacyl-CoA <=> trans-2,3-Dehydroacyl-CoA + H2O (R02685, EC 4.2.1.17). Catalysed by enoyl-CoA hydratase: echs1 (121553216); enoyl-CoA hydratase / long-chain 3-hydroxyacyl-CoA dehydrogenase: hadhab, 121544655.
(4) trans-2,3-Dehydroacyl-CoA => Acyl-CoA. Acyl-CoA + NADP+ <=> trans-2,3-Dehydroacyl-CoA + NADPH + H+ (R07162, EC 1.3.1.38). Catalysed by mitochondrial enoyl-[acyl-carrier protein] reductase / trans-2-enoyl-CoA reductase: 121549160, 121561840, 121562368.
(5) From the substrate of step 1: Butanoyl-CoA + Acetyl-CoA => 3-Oxohexanoyl-CoA. Acetyl-CoA + Butanoyl-CoA <=> CoA + 3-Oxohexanoyl-CoA (R01177, EC 2.3.1.16). Catalysed by acetyl-CoA acyltransferase 2: acaa2, 121584970; acetyl-CoA acyltransferase: hadhb.
(6) 3-Oxohexanoyl-CoA <=> (S)-Hydroxyhexanoyl-CoA. (S)-Hydroxyhexanoyl-CoA + NAD+ <=> 3-Oxohexanoyl-CoA + NADH + H+ (R04748, EC 1.1.1.211, 1.1.1.35). Catalysed by 3-hydroxyacyl-CoA dehydrogenase: hadh; enoyl-CoA hydratase / long-chain 3-hydroxyacyl-CoA dehydrogenase: hadhab, 121544655.
(7) (S)-Hydroxyhexanoyl-CoA <=> trans-Hex-2-enoyl-CoA. (S)-Hydroxyhexanoyl-CoA <=> trans-Hex-2-enoyl-CoA + H2O (R04749, EC 4.2.1.17). Catalysed by enoyl-CoA hydratase: echs1; enoyl-CoA hydratase / long-chain 3-hydroxyacyl-CoA dehydrogenase: hadhab, 121544655.
(8) trans-Hex-2-enoyl-CoA => Hexanoyl-CoA. trans-Hex-2-enoyl-CoA + NADPH + H+ <=> Hexanoyl-CoA + NADP+ (R06985, EC 1.3.1.38). Catalysed by mitochondrial enoyl-[acyl-carrier protein] reductase / trans-2-enoyl-CoA reductase: 121549160, 121561840, 121562368.
(9) Hexanoyl-CoA + Acetyl-CoA => 3-Oxooctanoyl-CoA. Hexanoyl-CoA + Acetyl-CoA <=> CoA + 3-Oxooctanoyl-CoA (R04747, EC 2.3.1.16). Catalysed by acetyl-CoA acyltransferase 2: acaa2, 121584970; acetyl-CoA acyltransferase: hadhb.
(10) 3-Oxooctanoyl-CoA <=> (S)-3-Hydroxyoctanoyl-CoA. (S)-3-Hydroxyoctanoyl-CoA + NAD+ <=> 3-Oxooctanoyl-CoA + NADH + H+ (R04745, EC 1.1.1.211, 1.1.1.35). Catalysed by 3-hydroxyacyl-CoA dehydrogenase: hadh; enoyl-CoA hydratase / long-chain 3-hydroxyacyl-CoA dehydrogenase: hadhab, 121544655.
(11) (S)-3-Hydroxyoctanoyl-CoA <=> trans-Oct-2-enoyl-CoA. (S)-3-Hydroxyoctanoyl-CoA <=> trans-Oct-2-enoyl-CoA + H2O (R04746, EC 4.2.1.17). Catalysed by enoyl-CoA hydratase: echs1; enoyl-CoA hydratase / long-chain 3-hydroxyacyl-CoA dehydrogenase: hadhab, 121544655.
(12) trans-Oct-2-enoyl-CoA => Octanoyl-CoA. Octanoyl-CoA + NADP+ <=> trans-Oct-2-enoyl-CoA + NADPH + H+ (R03776, EC 1.3.1.38). Catalysed by mitochondrial enoyl-[acyl-carrier protein] reductase / trans-2-enoyl-CoA reductase: 121549160, 121561840, 121562368.
(13) Octanoyl-CoA + Acetyl-CoA => 3-Oxodecanoyl-CoA. Octanoyl-CoA + Acetyl-CoA <=> CoA + 3-Oxodecanoyl-CoA (R03778, EC 2.3.1.16). Catalysed by acetyl-CoA acyltransferase 2: acaa2, 121584970; acetyl-CoA acyltransferase: hadhb.
(14) 3-Oxodecanoyl-CoA <=> (S)-Hydroxydecanoyl-CoA. (S)-Hydroxydecanoyl-CoA + NAD+ <=> 3-Oxodecanoyl-CoA + NADH + H+ (R04743, EC 1.1.1.211, 1.1.1.35). Catalysed by 3-hydroxyacyl-CoA dehydrogenase: hadh; enoyl-CoA hydratase / long-chain 3-hydroxyacyl-CoA dehydrogenase: hadhab, 121544655.
(15) (S)-Hydroxydecanoyl-CoA <=> trans-Dec-2-enoyl-CoA. (S)-Hydroxydecanoyl-CoA <=> trans-Dec-2-enoyl-CoA + H2O (R04744, EC 4.2.1.17). Catalysed by enoyl-CoA hydratase: echs1; enoyl-CoA hydratase / long-chain 3-hydroxyacyl-CoA dehydrogenase: hadhab, 121544655.
(16) trans-Dec-2-enoyl-CoA => Decanoyl-CoA. Decanoyl-CoA + NADP+ <=> trans-Dec-2-enoyl-CoA + NADPH + H+ (R04753, EC 1.3.1.38). Catalysed by mitochondrial enoyl-[acyl-carrier protein] reductase / trans-2-enoyl-CoA reductase: 121549160, 121561840, 121562368.
(17) Decanoyl-CoA + Acetyl-CoA => 3-Oxododecanoyl-CoA. Decanoyl-CoA + Acetyl-CoA <=> CoA + 3-Oxododecanoyl-CoA (R04742, EC 2.3.1.16). Catalysed by acetyl-CoA acyltransferase 2: acaa2, 121584970; acetyl-CoA acyltransferase: hadhb.
(18) 3-Oxododecanoyl-CoA <=> (S)-3-Hydroxydodecanoyl-CoA. (S)-3-Hydroxydodecanoyl-CoA + NAD+ <=> 3-Oxododecanoyl-CoA + NADH + H+ (R04741, EC 1.1.1.211, 1.1.1.35). Catalysed by 3-hydroxyacyl-CoA dehydrogenase: hadh; enoyl-CoA hydratase / long-chain 3-hydroxyacyl-CoA dehydrogenase: hadhab, 121544655.
(19) (S)-3-Hydroxydodecanoyl-CoA <=> 2-trans-Dodecenoyl-CoA. (S)-3-Hydroxydodecanoyl-CoA <=> 2-trans-Dodecenoyl-CoA + H2O (R04170, EC 4.2.1.17). Catalysed by enoyl-CoA hydratase: echs1; enoyl-CoA hydratase / long-chain 3-hydroxyacyl-CoA dehydrogenase: hadhab, 121544655.
(20) 2-trans-Dodecenoyl-CoA => Lauroyl-CoA. Lauroyl-CoA + NADP+ <=> 2-trans-Dodecenoyl-CoA + NADPH + H+ (R03856, EC 1.3.1.38). Catalysed by mitochondrial enoyl-[acyl-carrier protein] reductase / trans-2-enoyl-CoA reductase: 121549160, 121561840, 121562368.
(21) Lauroyl-CoA + Acetyl-CoA => 3-Oxotetradecanoyl-CoA. Lauroyl-CoA + Acetyl-CoA <=> CoA + 3-Oxotetradecanoyl-CoA (R03858, EC 2.3.1.16). Catalysed by acetyl-CoA acyltransferase 2: acaa2, 121584970; acetyl-CoA acyltransferase: hadhb.
(22) 3-Oxotetradecanoyl-CoA <=> (S)-3-Hydroxytetradecanoyl-CoA. (S)-3-Hydroxytetradecanoyl-CoA + NAD+ <=> 3-Oxotetradecanoyl-CoA + NADH (R04739, EC 1.1.1.211, 1.1.1.35). Catalysed by 3-hydroxyacyl-CoA dehydrogenase: hadh; enoyl-CoA hydratase / long-chain 3-hydroxyacyl-CoA dehydrogenase: hadhab, 121544655.
(23) (S)-3-Hydroxytetradecanoyl-CoA <=> trans-Tetradec-2-enoyl-CoA. (S)-3-Hydroxytetradecanoyl-CoA <=> trans-Tetradec-2-enoyl-CoA + H2O (R04740, EC 4.2.1.17). Catalysed by enoyl-CoA hydratase: echs1; enoyl-CoA hydratase / long-chain 3-hydroxyacyl-CoA dehydrogenase: hadhab, 121544655.
(24) trans-Tetradec-2-enoyl-CoA => Tetradecanoyl-CoA. Tetradecanoyl-CoA + NADP+ <=> trans-Tetradec-2-enoyl-CoA + NADPH + H+ (R03989, EC 1.3.1.38). Catalysed by mitochondrial enoyl-[acyl-carrier protein] reductase / trans-2-enoyl-CoA reductase: 121549160, 121561840, 121562368.
(25) Tetradecanoyl-CoA + Acetyl-CoA => 3-Oxopalmitoyl-CoA. Tetradecanoyl-CoA + Acetyl-CoA <=> CoA + 3-Oxopalmitoyl-CoA (R03991, EC 2.3.1.16). Catalysed by acetyl-CoA acyltransferase 2: acaa2, 121584970; acetyl-CoA acyltransferase: hadhb.
(26) 3-Oxopalmitoyl-CoA <=> (S)-3-Hydroxyhexadecanoyl-CoA. (S)-3-Hydroxyhexadecanoyl-CoA + NAD+ <=> 3-Oxopalmitoyl-CoA + NADH + H+ (R04737, EC 1.1.1.211, 1.1.1.35). Catalysed by 3-hydroxyacyl-CoA dehydrogenase: hadh; enoyl-CoA hydratase / long-chain 3-hydroxyacyl-CoA dehydrogenase: hadhab, 121544655.
(27) (S)-3-Hydroxyhexadecanoyl-CoA <=> trans-Hexadec-2-enoyl-CoA. (S)-3-Hydroxyhexadecanoyl-CoA <=> trans-Hexadec-2-enoyl-CoA + H2O (R04738, EC 4.2.1.17). Catalysed by enoyl-CoA hydratase: echs1; enoyl-CoA hydratase / long-chain 3-hydroxyacyl-CoA dehydrogenase: hadhab, 121544655.
(28) trans-Hexadec-2-enoyl-CoA => Palmitoyl-CoA. Palmitoyl-CoA + NADP+ <=> trans-Hexadec-2-enoyl-CoA + NADPH + H+ (R01278, EC 1.3.1.38). Catalysed by mitochondrial enoyl-[acyl-carrier protein] reductase / trans-2-enoyl-CoA reductase: 121549160, 121561840, 121562368.

## Further reactions
  Palmitoyl-CoA => Hexadecanoic acid. Palmitoyl-CoA + H2O <=> CoA + Hexadecanoic acid (R01274, EC 3.1.2.2, 3.1.2.22). Catalysed by acyl-coenzyme A thioesterase 1/2/4: 121540539, 121549213, 121551061, 121552403; palmitoyl-protein thioesterase: 121553600, 121571454, 121571501, 121586348, 121586390; acyl-coenzyme A thioesterase 7: acot7 (121538227).
  Malonyl-CoA + Very-long-chain acyl-CoA => Very-long-chain 3-oxoacyl-CoA. Very-long-chain acyl-CoA + Malonyl-CoA <=> Very-long-chain 3-oxoacyl-CoA + CO2 + CoA (R10825, EC 2.3.1.199). Catalysed by elongation of very long chain fatty acids protein 6: 121534531, elovl6 (121541539), 121542418, 121547252, 121553420, 121582837; elongation of very long chain fatty acids protein 2: 121549678, 121568674; elongation of very long chain fatty acids protein 5: elovl5 (121547142), 121575133; elongation of very long chain fatty acids protein 1: 121533732, 121534639, 121576431, 121581518; elongation of very long chain fatty acids protein 4: 121533741, elovl8a (121535230), 121542575, 121548833, 121552473, 121576556, 121585947; elongation of very long chain fatty acids protein 7: 121581856, elovl7b (121583181), 121584219.
  Very-long-chain 3-oxoacyl-CoA => Very-long-chain (3R)-3-hydroxyacyl-CoA. Very-long-chain (3R)-3-hydroxyacyl-CoA + NADP+ <=> Very-long-chain 3-oxoacyl-CoA + NADPH + H+ (R10826, EC 1.1.1.330). Catalysed by 17beta-estradiol 17-dehydrogenase / very-long-chain 3-oxoacyl-CoA reductase: 121532128, 121540816, hsd17b12b (121546403), hsd20b2 (121579829).
  Very-long-chain (3R)-3-hydroxyacyl-CoA => Very-long-chain trans-2,3-dehydroacyl-CoA. Very-long-chain (3R)-3-hydroxyacyl-CoA <=> Very-long-chain trans-2,3-dehydroacyl-CoA + H2O (R10827, EC 4.2.1.134). Catalysed by very-long-chain (3R)-3-hydroxyacyl-CoA dehydratase: hacd2 (121537023), 121540859, 121546366, 121550012, hacd4 (121554564), 121569877, 123487544.
  Very-long-chain trans-2,3-dehydroacyl-CoA => Long-chain acyl-CoA. Very-long-chain acyl-CoA + NADP+ <=> Very-long-chain trans-2,3-dehydroacyl-CoA + NADPH + H+ (R10828, EC 1.3.1.93). Catalysed by very-long-chain enoyl-CoA reductase: 121534507, 121550100, tecra (121551302), tecrb (121553943), 121568868, 121570633.
  Long-chain acyl-CoA => Long-chain fatty acid. Long-chain acyl-CoA + H2O <=> Long-chain fatty acid + CoA (R09450, EC 3.1.2.2). Catalysed by acyl-coenzyme A thioesterase 1/2/4: 121540539, 121549213, 121551061, 121552403; acyl-coenzyme A thioesterase THEM4: them4 (121542412); acyl-coenzyme A thioesterase 7: acot7; acyl-coenzyme A thioesterase MBLAC2: 121584045, 121587514.

## Compounds on the reference map, across all species
Acetyl-CoA; Acyl-CoA; Malonyl-CoA; Butanoyl-CoA; Palmitoyl-CoA; Fatty acid; Hexadecanoic acid; 3-Oxoacyl-CoA; 2,3-Dehydroacyl-CoA; Long-chain fatty acid; (3S)-3-Hydroxyacyl-CoA; trans-2,3-Dehydroacyl-CoA; Lauroyl-CoA; Octanoyl-CoA; Tetradecanoyl-CoA; Long-chain acyl-CoA; 2-trans-Dodecenoyl-CoA; (S)-3-Hydroxyhexadecanoyl-CoA; 3-Oxopalmitoyl-CoA; (S)-3-Hydroxytetradecanoyl-CoA; 3-Oxotetradecanoyl-CoA; (S)-3-Hydroxydodecanoyl-CoA; 3-Oxododecanoyl-CoA; (S)-Hydroxydecanoyl-CoA; 3-Oxodecanoyl-CoA; (S)-3-Hydroxyoctanoyl-CoA; 3-Oxooctanoyl-CoA; (S)-Hydroxyhexanoyl-CoA; 3-Oxohexanoyl-CoA; Hexanoyl-CoA; trans-Hex-2-enoyl-CoA; trans-Hexadec-2-enoyl-CoA; trans-Tetradec-2-enoyl-CoA; Decanoyl-CoA; trans-Dec-2-enoyl-CoA; trans-Oct-2-enoyl-CoA; Very-long-chain acyl-CoA; Very-long-chain 3-oxoacyl-CoA; Very-long-chain (3R)-3-hydroxyacyl-CoA; Very-long-chain trans-2,3-dehydroacyl-CoA

## Modules complete in this genome
  Fatty acid elongation in endoplasmic reticulum (M00415)
  Fatty acid elongation in mitochondria (M00085)

## Related pathways
  Fatty acid degradation
